MapMan bin: Chromatin organisation > DNA methylation > RNA-directed DNA methylation (RdDM) pathway > RDR2-polymerase accessory protein (CLSY1/2)
Species: Oryza sativa Japonica Group
Database: MapMan bin assignment (MapMan store resource 541)
Identifier: 12.5.1.9
Parent bin: Chromatin organisation > DNA methylation > RNA-directed DNA methylation (RdDM) pathway

Genes assigned to this bin (1):
- LOC_Os07g49210
